GDP-L-fucose biosynthesis via de novo pathway in Hoylesella pleuritidis F0068

Class: Nucleotide-sugar biosynthesis. Proteins placed by automatic annotation (unreviewed entries).

Sub-pathway: GDP-L-fucose from GDP-alpha-D-mannose
Step 2 of 2: GDP-L-fucose synthase (EC 1.1.1.271). Genes: fcl (HMPREF1218_1342, U2L791)
  GDP-beta-L-fucose + NADP(+) = GDP-4-dehydro-alpha-D-rhamnose + NADPH + H(+) [RHEA:18885]
